# Propanoate metabolism - Terasakiella halodenitrificans LRMN1-isolate
KEGG pathway thaf00640
Organism: Terasakiella halodenitrificans LRMN1-isolate (Prokaryotes > Bacteria > Alphaproteobacteria > Rhodospirillales)
Genes are placed on KEGG's reference pathway by orthology. The organism may not use every step.
Only part of this genome's gene assignments is listed here.
Class: Metabolism > Carbohydrate metabolism

## Reactions
* (R)-Methylmalonyl-CoA <=> Succinyl-CoA (R00833, EC 5.4.99.2). Catalysed by methylmalonyl-CoA mutase: scpA (ACNI26_03760).
* beta-Alanine <=> 3-Oxopropanoate. beta-Alanine + 2-Oxoglutarate <=> 3-Oxopropanoate + L-Glutamate (R00908, EC 2.6.1.19). Catalysed by 4-aminobutyrate aminotransferase: gabT (ACNI26_07015).
* Succinate <=> Succinyl-CoA. ATP + Succinate + CoA <=> ADP + Orthophosphate + Succinyl-CoA (R00405, EC 6.2.1.5). Catalysed by succinyl-CoA synthetase alpha subunit: sucD (ACNI26_00320); succinyl-CoA synthetase beta subunit: sucC (ACNI26_00325).
